DUMP biosynthesis in Buchananella hordeovulneris

Class: Pyrimidine metabolism. Proteins placed by automatic annotation (unreviewed entries).

Sub-pathway: dUMP from dCTP
Step 1 of 1: dCTP deaminase (dUMP-forming) (EC 3.5.4.30). Genes: dcd (BSZ40_09045, A0A1Q5PUG9)
  dCTP + 2 H2O = dUMP + NH4(+) + diphosphate [RHEA:19205]
